Protein biosynthesis > mRNA quality control > Exon Junction complex (EJC) > core components
Brassica oleracea, MapMan bin assignment (PLAZA 5.0)

Identifier: 17.3.1.1
Parent bin: Protein biosynthesis > mRNA quality control > Exon Junction complex (EJC)
Child terms with annotated genes: Protein biosynthesis > mRNA quality control > Exon Junction complex (EJC) > core components > helicase component eIF4A3 (2); Protein biosynthesis > mRNA quality control > Exon Junction complex (EJC) > core components > component Magoh (2); Protein biosynthesis > mRNA quality control > Exon Junction complex (EJC) > core components > component Y14 (3); Protein biosynthesis > mRNA quality control > Exon Junction complex (EJC) > core components > component CASC3 (3)

Protein biosynthesis > mRNA quality control > Exon Junction complex (EJC) > core components > helicase component eIF4A3 (2):
BolC1t04401H, BolC3t17348H

Protein biosynthesis > mRNA quality control > Exon Junction complex (EJC) > core components > component Magoh (2):
BolC5t28794H, BolC8t52927H

Protein biosynthesis > mRNA quality control > Exon Junction complex (EJC) > core components > component Y14 (3):
BolC3t21338H, BolC6t35776H, BolC6t36469H

Protein biosynthesis > mRNA quality control > Exon Junction complex (EJC) > core components > component CASC3 (3):
- BolC5t30078H
- BolC6t38053H
- BolC8t49334H
